Fatty acids biosynthesis in Halothiobacillus neapolitanus c2

Genome GCF_000024765.1 (Gammaproteobacteria); 12 of 15 orthologous groups present.

- AccA, Acetyl-CoA carboxylase alpha subunit (COG0825; EC 6.4.1.2): HNEAP_RS05700 (WP_012824007.1, 319 aa)
- AccB, Biotin carboxyl carrier protein (COG0511): HNEAP_RS06865 (WP_012824238.1, 150 aa)
- AccC, Biotin carboxylase (COG0439; EC 6.3.4.14): HNEAP_RS06870 (WP_012824239.1, 447 aa)
- AccD, Acetyl-CoA carboxylase beta subunit (COG0777; EC 6.4.1.2): HNEAP_RS05825 (WP_012824029.1, 290 aa)
- FabD, Malonyl CoA-acyl carrier protein transacylase (COG0331; EC 2.3.1.39): HNEAP_RS09575 (WP_012824780.1, 306 aa)
- FabH, 3-oxoacyl-[acyl-carrier-protein] synthase III (COG0332; EC 2.3.1.41;EC 2.3.1.180): HNEAP_RS08985 (WP_012824662.1, 323 aa)
- FabG, 3-oxoacyl-[acyl-carrier-protein] reductase (COG1028; EC 1.1.1.100): HNEAP_RS04810 (WP_012823832.1, 2134 aa), HNEAP_RS06545 (WP_012824173.1, 233 aa), HNEAP_RS07565 (WP_012824374.1, 2507 aa), HNEAP_RS08030 (WP_012824468.1, 248 aa), HNEAP_RS09570 (WP_012824779.1, 250 aa), HNEAP_RS10540 (WP_012824967.1, 251 aa), HNEAP_RS11175 (WP_012825087.1, 240 aa)
- FabA, 3-hydroxymyristoyl/3-hydroxydecanoyl-[acyl carrier protein] dehydratase (COG0764; EC 4.2.1.59): HNEAP_RS00320 (WP_012822968.1, 593 aa), HNEAP_RS04935 (WP_012823856.1, 172 aa), HNEAP_RS07225 (WP_041600396.1, 145 aa)
- FabI, Enoyl-[acyl-carrier-protein] reductase (COG0623; EC 1.3.1.9): HNEAP_RS01950 (WP_012823285.1, 262 aa)
- FabB, 3-oxoacyl-[acyl-carrier-protein] synthase (COG0304; EC 2.3.1.41): HNEAP_RS00305 (WP_012822965.1, 415 aa), HNEAP_RS04780 (WP_012823828.1, 619 aa), HNEAP_RS04930 (WP_012823855.1, 405 aa), HNEAP_RS09560 (WP_012824777.1, 413 aa), HNEAP_RS11165 (WP_041601094.1, 397 aa)
- CaiA, Acyl-CoA dehydrogenase (COG1960; EC 1.3.99.-): HNEAP_RS11025 (WP_012825059.1, 378 aa)
- AcpP, Acyl carrier protein (COG0236): HNEAP_RS00300 (WP_012822964.1, 82 aa), HNEAP_RS00310 (WP_012822966.1, 94 aa), HNEAP_RS04810 (WP_012823832.1, 2134 aa), HNEAP_RS07565 (WP_012824374.1, 2507 aa), HNEAP_RS09565 (WP_012824778.1, 79 aa)
Not found in this genome: PaaJ (COG0183), FadB (COG1250), CaiD (COG1024)
